D-ribose degradation in Rhodococcus maanshanensis

Class: Carbohydrate metabolism. Proteins placed by automatic annotation (unreviewed entries).

Sub-pathway: D-ribose 5-phosphate from beta-D-ribopyranose
Step 2 of 2: ribokinase (EC 2.7.1.15). Genes: rbsK (SAMN05444583_112122, A0A1H7S2X2)
  D-ribose + ATP = D-ribose 5-phosphate + ADP + H(+) [RHEA:13697]
